Glycosphingolipid biosynthesis - globo and isoglobo series - Coccinella septempunctata (seven-spotted ladybird)
KEGG pathway cset00603
Organism: Coccinella septempunctata (seven-spotted ladybird) (Eukaryotes > Animals > Insects > Coleoptera)
Genes are placed on KEGG's reference pathway by orthology. The organism may not use every step.
Class: Metabolism > Glycan biosynthesis and metabolism

Reactions:
  Lactosylceramide => Globotriaosylceramide. UDP-D-galactose + Lactosylceramide <=> UDP + Globotriaosylceramide (R05960, EC 2.4.1.228). Catalysed by lactosylceramide 4-alpha-galactosyltransferase: 123317327.
  Globoside => Globotriaosylceramide. H2O + Globoside <=> N-Acetyl-D-galactosamine + Globotriaosylceramide (R05963, EC 3.2.1.52). Catalysed by hexosaminidase: Hexo1 (123306773), Hexo2 (123314962), 123307893.
  Galactosylgloboside => Globo-H. GDP-L-fucose + Galactosylgloboside <=> GDP + Globo-H (R05968, EC 2.4.1.69). Catalysed by galactoside 2-L-fucosyltransferase 1/2: 123319092.
  Forssman antigen => Globoside. H2O + Forssman antigen <=> N-Acetyl-D-galactosamine + Globoside (R05966, EC 3.2.1.49). Catalysed by alpha-N-acetylgalactosaminidase: 123309972.
  Globoside => IV4-alpha-Gal-Gb4Cer. UDP-D-galactose + Globoside <=> UDP + IV4-alpha-Gal-Gb4Cer (R11376, EC 2.4.1.228). Catalysed by lactosylceramide 4-alpha-galactosyltransferase: 123317327.
  NORint => NOR2 antigen. UDP-D-galactose + NORint <=> UDP + NOR2 antigen (R11377, EC 2.4.1.228). Catalysed by lactosylceramide 4-alpha-galactosyltransferase: 123317327.
